One subsystem of Path2Models BMID000000140908, a genome-scale metabolic model of Vibrio sp. EJY3: 20 reactions and 18 genes.
The model assigns no subsystems; reactions are grouped by the KEGG pathway of their KEGG reaction, so a group may be only a fragment of its pathway. Arrows are two-way because the pipeline did not curate directions.

1. butanoyl-CoA:acetyl-CoA C-butanoyltransferase, EC 2.3.1.155, 2.3.1.16, 2.3.1.9
   CoA + 3-oxohexanoyl-CoA <-> acetyl-CoA(4-) + butanoyl-CoA  (intracellular)
   Genes: VEJY3_17606 or VEJY3_18551 or VEJY3_20616
   KEGG R01177

2. (S)-hydroxyhexanoyl-CoA:NAD+ oxidoreductase, EC 1.1.1.211, 1.1.1.35
   H(+) + NADH(2-) + 3-oxohexanoyl-CoA <-> (S)-3-hydroxyhexanoyl-CoA + NAD(+)  (intracellular)
   Genes: VEJY3_00140 or VEJY3_11375
   KEGG R04748

3. (S)-Hydroxyhexanoyl-CoA hydro-lyase, EC 4.2.1.-, 4.2.1.17, 4.2.1.74
   H2O + trans-hex-2-enoyl-CoA <-> (S)-3-hydroxyhexanoyl-CoA  (intracellular)
   Genes: VEJY3_00140 or VEJY3_11375
   KEGG R04749

4. (S)-hydroxyoctanoyl-CoA:NAD+ oxidoreductase, EC 1.1.1.211, 1.1.1.35
   H(+) + NADH(2-) + 3-oxooctanoyl-CoA <-> (S)-3-hydroxyoctanoyl-CoA + NAD(+)  (intracellular)
   Genes: VEJY3_00140 or VEJY3_11375
   KEGG R04745

5. (S)-Hydroxyoctanoyl-CoA hydro-lyase, EC 4.2.1.17, 4.2.1.74
   H2O + trans-oct-2-enoyl-CoA <-> (S)-3-hydroxyoctanoyl-CoA  (intracellular)
   Genes: VEJY3_00140 or VEJY3_11375
   KEGG R04746

6. (S)-hydroxydecanoyl-CoA:NAD+ oxidoreductase, EC 1.1.1.211, 1.1.1.35
   H(+) + NADH(2-) + 3-oxodecanoyl-CoA <-> (S)-3-hydroxydecanoyl-CoA + NAD(+)  (intracellular)
   Genes: VEJY3_00140 or VEJY3_11375
   KEGG R04743

7. (S)-Hydroxydecanoyl-CoA hydro-lyase, EC 4.2.1.17, 4.2.1.74
   H2O + trans-dec-2-enoyl-CoA <-> (S)-3-hydroxydecanoyl-CoA  (intracellular)
   Genes: VEJY3_00140 or VEJY3_11375 or MetaCyc_GJV8_3778_MONOMER or MetaCyc_GJV8_3779_MONOMER or MetaCyc_GJV8_4188_MONOMER or MetaCyc_GJV8_4189_MONOMER
   KEGG R04744

8. (S)-3-hydroxydodecanoyl-CoA:NAD+ oxidoreductase, EC 1.1.1.211, 1.1.1.35
   H(+) + NADH(2-) + 3-oxolauroyl-CoA <-> (S)-3-hydroxylauroyl-CoA + NAD(+)  (intracellular)
   Genes: VEJY3_00140 or VEJY3_11375
   KEGG R04741

9. (S)-3-Hydroxydodecanoyl-CoA hydro-lyase, EC 4.2.1.17, 4.2.1.74
   H2O + trans-dodec-2-enoyl-CoA(4-) <-> (S)-3-hydroxylauroyl-CoA  (intracellular)
   Genes: VEJY3_00140 or VEJY3_11375
   KEGG R04170

10. (S)-3-Hydroxytetradecanoyl-CoA:NAD+ oxidoreductase, EC 1.1.1.211, 1.1.1.35
   H(+) + NADH(2-) + 3-oxotetradecanoyl-CoA <-> (S)-3-hydroxytetradecanoyl-CoA + NAD(+)  (intracellular)
   Genes: VEJY3_00140 or VEJY3_11375
   KEGG R04739

11. (S)-3-Hydroxytetradecanoyl-CoA hydro-lyase, EC 4.2.1.17, 4.2.1.74
   H2O + trans-tetradec-2-enoyl-CoA <-> (S)-3-hydroxytetradecanoyl-CoA  (intracellular)
   Genes: VEJY3_00140 or VEJY3_11375
   KEGG R04740

12. (S)-3-Hydroxyhexadecanoyl-CoA:NAD+ oxidoreductase, EC 1.1.1.211, 1.1.1.35
   H(+) + NADH(2-) + 3-oxopalmitoyl-CoA(4-) <-> NAD(+) + (S)-3-hydroxypalmitoyl-CoA  (intracellular)
   Genes: VEJY3_00140 or VEJY3_11375
   KEGG R04737

13. (S)-3-Hydroxyhexadecanoyl-CoA hydro-lyase, EC 4.2.1.17, 4.2.1.74
   H2O + (E)-hexadec-2-enoyl-CoA <-> (S)-3-hydroxypalmitoyl-CoA  (intracellular)
   Genes: VEJY3_00140 or VEJY3_11375
   KEGG R04738

14. hexadecanoyl-CoA:NADP+ trans-2-oxidoreductase, EC 1.3.1.38, 1.3.1.8
   H(+) + (E)-hexadec-2-enoyl-CoA + NADPH <-> NADP(+) + palmitoyl-CoA  (intracellular)
   Genes: VEJY3_11930
   KEGG R01278

15. trans-Tetradec-2-enoyl-CoA reductase, EC 1.3.1.38, 1.3.1.8
   H(+) + NADPH + trans-tetradec-2-enoyl-CoA <-> myristoyl-CoA(4-) + NADP(+)  (intracellular)
   Genes: VEJY3_11930
   KEGG R03989

16. trans-Dodec-2-enoyl-CoA reductase, EC 1.3.1.38, 1.3.1.8
   H(+) + NADPH + trans-dodec-2-enoyl-CoA(4-) <-> lauroyl-CoA(4-) + NADP(+)  (intracellular)
   Genes: VEJY3_11930
   KEGG R03856

17. trans-Dec-2-enoyl-CoA reductase, EC 1.3.1.38, 1.3.1.8
   H(+) + trans-dec-2-enoyl-CoA + NADPH <-> decanoyl-CoA + NADP(+)  (intracellular)
   Genes: VEJY3_11930
   KEGG R04753

18. trans-Oct-2-enoyl-CoA reductase, EC 1.3.1.38, 1.3.1.8
   H(+) + NADPH + trans-oct-2-enoyl-CoA <-> octanoyl-CoA(4-) + NADP(+)  (intracellular)
   Genes: VEJY3_11930
   KEGG R03776

19. trans-Hex-2-enoyl-CoA reductase, EC 1.3.1.38, 1.3.1.8
   H(+) + NADPH + trans-hex-2-enoyl-CoA <-> NADP(+) + hexanoyl-CoA  (intracellular)
   Genes: VEJY3_11930
   KEGG R06985

20. Palmitoyl-CoA hydrolase, EC 3.1.2.2, 3.1.2.22
   H2O + palmitoyl-CoA <-> H(+) + palmitate + CoA  (intracellular)
   Genes: VEJY3_10320 or VEJY3_04340 or VEJY3_19911 or VEJY3_01715 or VEJY3_03965 or VEJY3_10290 or VEJY3_18406 or MetaCyc_GJV8_4677_MONOMER
   KEGG R01274

Subsystem: Fatty acid elongation